Alanine biosynthesis III

Organism: Cucumis sativus
Source: Plant Reactome R-CSA-1119319; GO: alanine biosynthetic process (GO:0006523)

Inferred computationally, by protein orthology, from the curated rice pathway; names of forms and residue numbers follow that pathway's proteins.

Part of: Amino acid biosynthesis

Steps:

Step 1. Conversion of L-Cys to L-Ala
Reaction: a protein L-cysteine + L-Cys -> L-Ala + a protein-S-sulfanylcysteine
Location: mitochondrial matrix
Enzyme or catalyst: LOC101218146, cysteine desulfurase activity (EC 2.8.1.7)
Where:
  L-Cys = L-cysteine zwitterion
  L-Ala = L-alanine zwitterion

Participating genes (1): LOC101218146